Penicillin and cephalosporin biosynthesis - Xanthomonas phaseoli
KEGG pathway xph00311
Organism: Xanthomonas phaseoli (Prokaryotes > Bacteria > other Gammaproteobacteria > Xanthomonas)
Genes are placed on KEGG's reference pathway by orthology. The organism may not use every step.
Class: Metabolism > Biosynthesis of other secondary metabolites

Penicillins (Penams) and cephalosporins (cephems) are beta-lactam antibiotics containing 6-aminopenicillanate (6-APA) and 7-aminocephalosporanate (7-ACA) nuclei, respectively. 6-APA and 7-ACA are key intermediates for a variety of semisynthetic penicillin and cephalosporin derivatives. Penicillins are produced only by fungi, while cephalosporins (including cephamycins) are produced by fungi and bacteria. Both antibiotics are synthesized from L-2-aminoadipate, L-cysteine and L-valine through a common pathway. It starts with the condensation of these three amino acids by the non-ribosomal peptide synthetase to form the tripeptide delta-(L-2-aminoadipyl)-L-cysteinyl-D-valine (ACV). The linear ACV tripeptide is then converted to bicyclic isopenicillin N by isopenicillin N synthase, in which the beta-lactam ring is formed. Isopenicillin N is the branch point of penicillin and cephalosporin pathways.

Reactions
* Penicillin => 6-Aminopenicillanate. Penicillin + H2O <=> Carboxylate + 6-Aminopenicillanate (R02170, EC 3.5.1.11). Catalysed by penicillin G amidase: XppCFBP6546P_04220 (XppCFBP6546_04220).
* Penicillin => Penicilloic acid. Penicillin + H2O <=> Penicilloic acid (R06363, EC 3.5.2.6). Catalysed by beta-lactamase class A: bla (XppCFBP6546_03430).

Compounds on the reference map, across all species
L-Cysteine; L-Valine; Penicillin; Cephalosporin C; L-2-Aminoadipate; 6-Aminopenicillanate; Deacetylcephalosporin C; (7R)-7-(5-Carboxy-5-oxopentanoyl)aminocephalosporinate; delta-(L-2-Aminoadipyl)-L-cysteinyl-D-valine; Isopenicillin N; Penicillin N; Deacetoxycephalosporin C; Cephamycin C; Penicilloic acid; O-Carbamoyl-deacetylcephalosporin C; 7a-Hydroxy-O-carbamoyl-deacetylcephalosporin C; 7-Aminocephalosporanic acid; (7R)-7-(4-Carboxybutanamido)cephalosporanate

Related pathways
* Lysine degradation
